Clusters of the STRING functional association network
Organism: Vreelandella aquamarina

Naphthalene degradation, and Esterase-like: SEN94340.1, SEN94365.1, SEN97286.1, SEO03752.1, SEO19737.1, SEO19767.1
GMC oxidoreductase, and Oxidation: SEN64669.1, SEO03971.1, betI, betB, betA
Mixed, incl. Xenobiotic catabolic process, and Styrene degradation: SEN66301.1, SEN66385.1, SEN66412.1, SEN66456.1, SEN66492.1, SEN66530.1, SEN66563.1, SEN66749.1, SEN66788.1, SEN66817.1, SEN66855.1, hmgA, SEN66912.1, SEN66949.1, SEN66981.1, SEN66008.1, SEN66043.1, SEN66086.1, SEN66230.1, SEO39701.1, SEO39722.1
Phenylacetate catabolic process: SEN66301.1, SEN66385.1, SEN66412.1, SEN66456.1, SEN66492.1, SEN66530.1, SEN66563.1, SEN66008.1, SEN66043.1, SEN66086.1, SEN66230.1
Phenylacetic acid catabolic protein, and MIP18 family-like: SEN66412.1, SEN66456.1, SEN66492.1, SEN66530.1, SEN66563.1
Mixed, incl. Styrene degradation, and HI0933-like protein: SEN66788.1, SEN66817.1, SEN66855.1, hmgA, SEN66912.1, SEN66949.1
rRNA-binding: rplR, rplF, rplP, rplV, rplW, rplC, rplJ, rplO, rplM
Mixed, incl. Glutamine family amino acid biosynthetic process, and Lysine biosynthesis: asd, argB, speE, proA, dapB, proC, proB, SEN40168.1, SEN40203.1, argJ, dapA, speA, argD, SEN64573.1, SEN70262.1, SEN74322.1, speD, SEN82924.1, argA, xerC, SEN86972.1, dapF, lysA, argH, SEN90409.1, SEN90442.1, SEN91243.1, SEN96171.1, SEN99091.1, dapD, dapE, SEN99171.1, SEO01650.1, SEO02575.1, SEO05551.1, SEO05578.1, SEO05607.1, SEO05631.1, SEO05647.1, argG, SEO11048.1, SEO12810.1, SEO17946.1, SEO17970.1, SEO21692.1, SEO23712.1, SEO31867.1, SEO31384.1, argC
Arginine and proline metabolism, and Oxidoreductase activity, acting on the CH-NH2 group of donors, NAD or NADP as acceptor: speE, proA, proC, proB, SEN40168.1, SEN40203.1, speA, SEN64573.1, SEN70262.1, SEN74322.1, speD, SEN82924.1, SEN90409.1, SEN90442.1, SEN91243.1, SEO01650.1, SEO02575.1, SEO05551.1, SEO05578.1, SEO05607.1, SEO05631.1, SEO05647.1, SEO12810.1, SEO21692.1, SEO31867.1
Mixed, incl. Glutamine family amino acid biosynthetic process, and Glutamate dehydrogenase [NAD(P)+] activity: proA, proC, proB, SEN70262.1, SEN82924.1, SEN90409.1, SEN90442.1, SEN91243.1, SEO01650.1, SEO02575.1, SEO05551.1, SEO05578.1, SEO05607.1, SEO05631.1, SEO05647.1, SEO12810.1, SEO31867.1
Glutamine family amino acid biosynthetic process: proA, proC, proB, SEN82924.1, SEN90409.1, SEN90442.1, SEN91243.1, SEO01650.1, SEO05578.1, SEO31867.1
Oxidoreductase activity, acting on the CH-NH2 group of donors, NAD or NADP as acceptor, and Ammonia ligase activity: SEN90409.1, SEN90442.1, SEO01650.1, SEO05578.1, SEO31867.1
Polyamine biosynthetic process, and Ureohydrolase: speE, SEN40168.1, SEN40203.1, speA, SEN64573.1, speD
Arginine biosynthesis, and Lysine biosynthetic process: asd, argB, dapB, argJ, dapA, argD, argA, argH, SEN96171.1, SEN99091.1, dapD, dapE, SEN99171.1, argG, SEO11048.1, SEO17946.1, SEO17970.1, SEO23712.1, SEO31384.1, argC
Arginine biosynthesis, and Diaminopimelate biosynthetic process: argB, argJ, argD, argA, argH, SEN99091.1, dapD, dapE, SEN99171.1, argG, SEO23712.1, SEO31384.1, argC
Arginine biosynthesis: argB, argJ, argD, argA, argC
Monobactam biosynthesis, and diaminobutyrate-2-oxoglutarate transaminase activity: asd, dapB, dapA, SEN96171.1, SEO11048.1, SEO17946.1, SEO17970.1
Mixed, incl. Serine family amino acid metabolic process, and Aspartate family amino acid metabolic process: SEN02271.1, folD, SEN02811.1, gcvP, gcvH, SEN04421.1, SEN07890.1, SEN07919.1, metZ, SEN08228.1, SEN09451.1, xerD, SEN18479.1, SEN18512.1, SEN18537.1, SEN18566.1, SEN21722.1, SEN22191.1, SEN22394.1, SEN30492.1, SEN32009.1, thrB, SEN46375.1, SEN48937.1, SEN52851.1, cysS, ilvA, SEN74270.1, SEN74298.1, SEN78710.1, mnmC, SEN91465.1, gshA, SEO05105.1, serC, glyA, SEO17864.1, metE, metK, SEO26009.1, pepA, SEO36629.1, thyA, SEO37350.1
Mixed, incl. Serine family amino acid metabolic process, and Methionine metabolic process: SEN02271.1, folD, SEN02811.1, gcvP, gcvH, SEN04421.1, SEN07890.1, SEN07919.1, metZ, SEN08228.1, SEN09451.1, SEN21722.1, SEN22191.1, SEN22394.1, SEN30492.1, SEN32009.1, SEN46375.1, SEN48937.1, SEN52851.1, cysS, ilvA, SEN74270.1, SEN74298.1, SEN78710.1, mnmC, SEN91465.1, gshA, SEO05105.1, serC, glyA, SEO17864.1, metE, metK, SEO26009.1, pepA, SEO36629.1, thyA, SEO37350.1
Mixed, incl. Serine family amino acid metabolic process, and Methionine metabolic process: SEN02271.1, folD, SEN02811.1, gcvP, gcvH, SEN04421.1, metZ, SEN08228.1, SEN09451.1, SEN21722.1, SEN22191.1, SEN22394.1, SEN30492.1, SEN48937.1, SEN52851.1, cysS, ilvA, SEN74270.1, SEN74298.1, SEN78710.1, mnmC, SEN91465.1, SEO05105.1, serC, glyA, SEO17864.1, metE, metK, SEO26009.1, SEO36629.1, thyA, SEO37350.1
Serine family amino acid metabolic process, and Methionine metabolic process: SEN02271.1, folD, gcvP, gcvH, SEN04421.1, metZ, SEN08228.1, SEN09451.1, SEN21722.1, SEN22191.1, SEN22394.1, SEN30492.1, SEN48937.1, SEN52851.1, cysS, ilvA, serC, glyA, SEO17864.1, metE, metK, SEO26009.1, SEO36629.1, thyA, SEO37350.1
Glycine metabolic process, and Methionine metabolic process: SEN02271.1, folD, gcvP, gcvH, SEN04421.1, metZ, SEN08228.1, SEN22394.1, SEN48937.1, glyA, metE, metK, SEO26009.1, thyA, SEO37350.1
Glycine catabolic process, and Tetrahydrofolate interconversion: SEN02271.1, folD, gcvP, gcvH, glyA
S-methyltransferase activity, and Transsulfuration: SEN04421.1, metZ, SEN48937.1, metE, metK, SEO26009.1
L-serine metabolic process, and Ammonia-lyase activity: SEN09451.1, SEN21722.1, SEN22191.1, SEN30492.1, SEN52851.1, cysS, ilvA, serC, SEO17864.1, SEO36629.1
Cysteine biosynthetic process from serine, and L-serine biosynthetic process: SEN09451.1, SEN30492.1, SEN52851.1, cysS, SEO36629.1
D-alanine metabolic process, and FAD binding domain: SEN02811.1, SEN78710.1, mnmC, SEN91465.1, SEO05105.1
Mixed, incl. Aminopeptidase, and Glutathione biosynthesis: SEN07890.1, SEN07919.1, SEN32009.1, SEN46375.1, gshA, pepA
Threonine biosynthetic process, and DHHA1 domain: xerD, SEN18479.1, SEN18512.1, SEN18537.1, SEN18566.1, thrB
Phenylalanine, tyrosine and tryptophan biosynthesis, and Histidine biosynthesis: hisI, trpA, trpB, trpF, SEN09193.1, SEN09221.1, SEN09878.1, hisZ, trpC, trpD, SEN37183.1, hisE, hisF, hisA, hisH, hisB, aroE, aroQ, aroK, aroB, hisD, hisG, trpB-2, trpA-2, SEN98334.1, SEO07177.1, aroA, SEO13501.1, SEO15526.1, katG, aroC, SEO37141.1, hisC
Aromatic amino acid family biosynthetic process: trpA, trpB, trpF, SEN09193.1, SEN09221.1, SEN09878.1, trpC, trpD, SEN37183.1, aroE, aroQ, aroK, aroB, trpB-2, trpA-2, SEN98334.1, SEO07177.1, aroA, SEO15526.1, aroC
Tryptophan biosynthesis, and Phenazine biosynthesis: trpA, trpB, trpF, SEN09193.1, SEN09221.1, trpC, trpD, SEN37183.1, trpB-2, trpA-2, SEO15526.1
Phenazine biosynthesis, and ADC synthase: SEN09193.1, SEN09221.1, trpC, trpD, SEN37183.1, SEO15526.1
Chorismate metabolic process: aroK, aroB, SEO07177.1, aroA, aroC
Histidine biosynthetic process: hisI, hisZ, hisE, hisF, hisA, hisH, hisB, hisD, hisG, SEO13501.1, katG, SEO37141.1, hisC
Histidine biosynthesis: hisI, hisF, hisA, hisH, hisB, hisD
Ribonucleoside monophosphate biosynthetic process, and Glutamine amidotransferase domain containing protein ChyE-like: purF, purM, purN, purA, carB, carA, purC, purL, SEN44588.1, SEN55756.1, SEN62339.1, SEN60233.1, upp, SEN69385.1, SEN69752.1, SEN70602.1, apt, gpt, SEN71647.1, purD, guaA, guaB, pyrD, purE, purK, pyrE, SEN98436.1, purH, pyrF
Ribonucleoside monophosphate biosynthetic process: purF, purM, purN, purA, carB, carA, purC, purL, SEN55756.1, SEN62339.1, upp, SEN69385.1, purD, pyrD, purE, purK, pyrE, SEN98436.1, purH, pyrF
De novo IMP biosynthetic process: purF, purM, purN, purC, purL, purD, purE, purK
De novo UMP biosynthetic process, and MGS-like domain: carB, carA, SEN62339.1, pyrD, pyrE, SEN98436.1, pyrF
